29 > 3 > 2
Solanum tuberosum, MapMan bin assignment (Mercator4 v7, UniTato)

Identifier: 29.3.2
Parent bin: 29 > 3

Genes assigned to this bin (1):
- Soltu.DM.02G022590
